Streptomycin biosynthesis - Sulfurisphaera javensis
KEGG pathway sjv00521
Organism: Sulfurisphaera javensis (Prokaryotes > Archaea > Thermoproteota > Sulfurisphaera)
Genes are placed on KEGG's reference pathway by orthology. The organism may not use every step.
Class: Metabolism > Biosynthesis of other secondary metabolites

Streptomycin is an aminocyclitol-aminoglycoside antibiotic produced by Streptomyces griseus. Streptomycin consists of aminocyclitol (streptidine), 6-deoxyhexose (streptose), and N-methyl-L-glucosamine moieties, which are formed by independent biosynthetic pathways. All of the moieties are derived from D-glucose. The streptidine moiety is synthesized via myo-inositol, which is then oxidized at C-1 and transaminated to give scyllo-inosamine. After phosphorylation, the compound is transamidinated by arginine. The same procedure is repeated at the C-3 position. The streptose moiety is made from D-glucose via a dTDP-glucose pathway. The exact biosynthetic route for the N-methyl-L-glucosamine moiety is unknown, though the biosynthetic gene cluster have been proposed.

[Reactions]
  D-Glucose 1-phosphate => dTDP-glucose. dTTP + D-Glucose 1-phosphate <=> Diphosphate + dTDP-glucose (R02328, EC 2.7.7.24). Catalysed by glucose-1-phosphate thymidylyltransferase: SJAV_05280; UDP-N-acetylglucosamine diphosphorylase / glucose-1-phosphate thymidylyltransferase / UDP-N-acetylgalactosamine diphosphorylase / glucosamine-1-phosphate N-acetyltransferase / galactosamine-1-phosphate N-acetyltransferase: spn (SJAV_14560).
  dTDP-4-dehydro-beta-L-rhamnose => dTDP-L-rhamnose. dTDP-L-rhamnose + NADP+ <=> dTDP-4-dehydro-beta-L-rhamnose + NADPH + H+ (R02777, EC 1.1.1.133). Catalysed by dTDP-4-dehydrorhamnose reductase: SJAV_07770.
  D-Glucose 6-phosphate <=> 1D-myo-Inositol 3-phosphate (R07324, EC 5.5.1.4). Catalysed by myo-inositol-1-phosphate synthase: SJAV_05660, SJAV_22360.
  1D-myo-Inositol 3-phosphate => myo-Inositol. 1D-myo-Inositol 3-phosphate + H2O <=> myo-Inositol + Orthophosphate (R01187, EC 3.1.3.25). Catalysed by myo-inositol-1(or 4)-monophosphatase: SJAV_15600.

[Compounds on the reference map, across all species]
D-Glucose; D-Glucose 6-phosphate; D-Glucose 1-phosphate; myo-Inositol; Streptomycin; dTDP-4-dehydro-beta-L-rhamnose; 2,4,6/3,5-Pentahydroxycyclohexanone; dTDP-glucose; Streptidine 6-phosphate; Streptomycin 6-phosphate; 1-Amino-1-deoxy-scyllo-inositol; Dihydrostreptomycin 6-phosphate; 1-Amino-1-deoxy-scyllo-inositol 4-phosphate; 1-Guanidino-1-deoxy-scyllo-inositol 4-phosphate; 1D-1-Guanidino-3-amino-1,3-dideoxy-scyllo-inositol; dTDP-L-rhamnose; dTDP-L-dihydrostreptose; 1D-myo-Inositol 3-phosphate; 1-Guanidino-1-deoxy-scyllo-inositol; 1D-1-Guanidino-1-deoxy-3-dehydro-scyllo-inositol; O-(1->4)-alpha-L-Dihydrostreptosyl-streptidine 6-phosphate; NDP-N-methyl-L-glucosamine; N1-Amidinostreptamine 6-phosphate; dTDP-4-oxo-6-deoxy-D-glucose

[Drugs]
  Streptomycin (INN)

[Related pathways]
  Polyketide sugar unit biosynthesis
